MapMan bin: Coenzyme metabolism > tetrapyrrol biosynthesis > 5-aminolevulinic acid formation > glutamyl-tRNA synthetase (GluRS)
Species: Daucus carota
Database: MapMan bin assignment (PLAZA 5.0)
Identifier: 7.12.1.1
Parent bin: Coenzyme metabolism > tetrapyrrol biosynthesis > 5-aminolevulinic acid formation

Genes assigned to this bin (2):
- DCAR_001519
- DCAR_006224
